OBART03G41810 targets (part 2 of 7)
Oryza barthii, PlantRegMap

Method: promoter scan with the factor's binding motif, no further support

Genes with the motif in their promoter, continued:
OBART06G05470, OBART03G35720, OBART07G15670, OBART04G22370, OBART03G22740, OBART08G16730, OBART03G30540, OBART08G12510, OBART10G02810, OBART06G08760, OBART08G21940, OBART04G07070, OBART11G05990, OBART01G37460, OBART02G24230, OBART08G11730, OBART03G32080, OBART10G02250, OBART12G16170, OBART02G22080, OBART12G05980, OBART03G10060, EPlOBAG00000000227, OBART02G02340, OBART01G33210,
EPlOBAG00000002012, OBART03G02080, OBART06G21360, OBART08G18780, OBART06G10160, OBART02G24310, OBART06G03080, OBART07G26490, OBART02G11450, OBART06G08010, OBART05G01640, OBART01G11920, OBART10G15310, OBART04G25940, OBART02G08550, OBART02G03630, OBART09G13130, OBART08G22190, OBART11G15420, OBART05G00470, OBART11G02970, OBART04G28810, OBART01G14210, OBART06G23670, OBART10G02640,
OBART05G08520, OBART12G13650, OBART07G03590, OBART03G37660, OBART03G31130, OBART01G26590, OBART02G27050, OBART01G24790, OBART09G01120, EPlOBAG00000000253, OBART06G11810, OBART06G12640, OBART02G21720, OBART11G07940, OBART03G22520, OBART11G07890, OBART11G03200, OBART09G04510, OBART06G20670, OBART05G23920, OBART05G17890, OBART05G05740, OBART02G01050, OBART10G17740, OBART05G20360,
OBART01G14280, OBART12G07220, OBART06G26720, OBART02G01140, OBART05G24160, OBART09G00150, OBART03G31820, OBART02G20530, OBART10G14310, OBART12G03110, OBART06G26470, OBART12G16270, OBART11G13840, OBART01G00220, OBART08G07810, OBART04G19420, OBART09G15560, OBART06G20620, OBART06G15610, OBART04G20070, OBART07G21690, OBART12G03050, OBART01G07100, OBART01G01310, OBART05G24100,
OBART11G06740, OBART01G31410, OBART07G05260, OBART08G23640, OBART11G23820, OBART05G13390, OBART03G18620, OBART10G02890, OBART05G19090, OBART03G40050, OBART06G13370, OBART05G18560, OBART12G18410, EPlOBAG00000001891, OBART12G03250, OBART04G04820, OBART02G25870, OBART01G36920, OBART08G13850, OBART05G15930, OBART03G37060, OBART07G04790, OBART01G43950, OBART02G06020, OBART10G17950,
OBART03G12810, OBART05G15370, OBART07G22510, OBART12G16630, OBART03G41110, OBART04G13390, OBART02G36570, EPlOBAG00000000404, OBART03G16020, OBART07G27150, OBART05G18090, OBART07G24580, OBART06G09730, OBART09G17200, OBART01G00950, OBART11G00900, OBART06G04730, OBART10G04260, OBART06G04010, OBART04G22570, OBART09G11870, OBART12G11770, OBART07G26160, OBART01G22670, OBART04G20270,
OBART08G14530, OBART07G13150, OBART05G13950, OBART06G02860, OBART01G32130, OBART11G00280, OBART01G18120, OBART11G07170, OBART01G41920, OBART06G15880, OBART02G08880, OBART01G16760, OBART01G29380, OBART02G25380, OBART01G07240, OBART01G16210, OBART01G38140, OBART09G01000, OBART01G21000, OBART06G09510, OBART10G18790, OBART06G10270, OBART02G04630, OBART01G42090, OBART06G02700,
OBART11G00120, OBART05G04020, OBART10G11400, OBART08G18090, OBART02G04510, OBART03G35890, OBART12G15440, OBART04G05330, OBART09G03590, OBART04G17840, OBART02G17680, OBART04G13740, OBART09G17060, OBART09G19780, OBART04G09260, OBART12G09410, OBART09G13400, OBART09G19340, OBART06G11410, OBART11G20340, EPlOBAG00000000615, C20ox2, OBART12G04910, OBART07G20580, OBART05G22740,
OBART01G15030, OBART10G13760, OBART02G31570, OBART03G26050, OBART03G38350, OBART09G07730, OBART12G14360, OBART02G07200, OBART01G04100, OBART11G23490, OBART03G37510, OBART04G11460, OBART07G10010, OBART06G17610, OBART03G04800, OBART01G34120, OBART07G05040, OBART02G09370, OBART02G22000, OBART02G18620, OBART05G10340, OBART03G32220, OBART04G27690, OBART09G17150, OBART02G26970,
OBART06G07420, OBART05G21580, OBART06G17330, OBART02G34450, OBART11G15260, OBART06G03320, OBART02G17690, OBART07G25350, OBART11G20660, EPlOBAG00000000272, OBART01G18280, OBART04G12000, OBART02G18750, OBART07G01710, OBART02G28470, OBART07G11130, OBART05G07640, OBART05G08530, OBART03G27200, OBART03G27420, OBART12G05720, OBART01G43280, OBART06G17580, OBART10G19870, OBART03G10130,
OBART05G11800, OBART11G18710, OBART07G24570, OBART01G33320, OBART12G10690, OBART05G25160, OBART01G40140, OBART11G21040, OBART10G14420, OBART02G11830, OBART02G16810, OBART01G14170, OBART06G11650, OBART02G09190, OBART09G12570, OBART03G29940, OBART10G02750, OBART03G21720, OBART12G18190, OBART04G00130, OBART04G25980, OBART09G20110, OBART06G03340, OBART09G11410, OBART06G24220,
OBART09G16440, OBART06G16540, OBART04G30280, OBART01G19170, OBART11G15990, OBART02G00830, OBART10G03010, OBART07G23870, OBART03G15510, OBART11G20450, OBART07G12990, OBART11G18230, OBART01G38090, OBART02G17220, OBART07G04970, OBART05G11860, OBART01G25290, OBART03G35990, OBART01G10570, OBART04G29310, OBART12G05020, PURA, OBART07G06980, OBART06G09570, OBART01G45170,
OBART08G17370, OBART05G14500, OBART05G00590, OBART02G15730, OBART07G08770, OBART03G39670, OBART05G28220, OBART01G42490, OBART08G03490, OBART09G11050, OBART03G27330, OBART12G17910, OBART01G01480, OBART12G04840, OBART06G04980, OBART02G20230, OBART02G29750, OBART02G23460, OBART10G02700, OBART03G31650, EPlOBAG00000000817, OBART05G20610, OBART11G18540, OBART12G12480, OBART04G27140,
OBART11G19950, OBART08G07420, OBART08G04870, OBART02G06820, OBART01G02460, OBART03G31910, OBART02G27720, OBART06G09470, OBART03G23580, OBART01G09060, OBART06G05870, OBART02G22070, OBART02G36710, OBART11G06470, OBART04G06930, OBART05G00400, OBART01G30400, OBART07G07540, OBART07G04200, OBART11G04240, OBART01G21060, OBART02G07400, OBART05G05930, OBART07G00120, OBART06G10200,
OBART05G23600, OBART06G09180, OBART01G10780, OBART05G20090, OBART09G19370, OBART06G11620, OBART02G35930, OBART03G31490, OBART07G19930, OBART04G16680, OBART02G00670, OBART03G14020, OBART09G13410, OBART12G07140, OBART06G25370, OBART04G23150, OBART02G33780, OBART05G26590, OBART01G10440, OBART02G05720, OBART10G18850, OBART12G10910, OBART08G20190, OBART11G21760, OBART10G10080,
OBART11G05380, OBART07G10140, OBART08G04820, OBART02G27590, OBART08G22540, OBART02G36140, OBART06G05170, OBART01G32900, OBART01G41950, OBART08G11920, OBART11G15950, OBART04G24160, OBART03G09760, OBART09G09320, OBART03G10820, OBART05G06420, OBART09G04950, OBART02G38110, OBART04G10420, OBART12G09560, OBART08G04620, OBART05G10220, OBART06G23240, OBART06G07050, OBART12G19450,
OBART05G17490, OBART09G00530, OBART07G22090, OBART03G15990, OBART10G02670, OBART03G01280, OBART09G00220, OBART12G07420, OBART10G16090, OBART01G08360, OBART03G35500, OBART08G17410, OBART04G05680, OBART01G27360, OBART01G17210, OBART04G21970, OBART05G11610, OBART12G11240, OBART02G26780, OBART12G04440, OBART12G18160, OBART06G06610, OBART11G16580, OBART06G05260, OBART10G01960,
OBART11G15080, OBART01G24600, OBART02G11320, OBART08G16520, OBART03G35020, OBART01G41080, OBART04G18370, OBART02G03780, OBART11G19800, OBART07G08760, OBART06G08620, OBART03G00910, OBART06G07350, OBART02G28330, OBART08G01740, OBART09G18040, OBART07G05370, OBART02G09300, OBART11G22000, OBART01G09780, OBART03G04260, OBART11G09980, OBART09G10720, OBART04G04610, OBART02G15810,
OBART04G12480, OBART10G17940, OBART05G13750, OBART09G12330, OBART05G08030, OBART07G04450, OBART07G05820, OBART06G16850, OBART08G09850, OBART09G09790, OBART01G06270, OBART11G17610, OBART05G21520, OBART07G25220, OBART06G21960, OBART01G07040, OBART04G28390, OBART09G17140, OBART01G34260, OBART10G10150, OBART05G25510, OBART08G19220, OBART11G03700, OBART12G13260, OBART02G32060,
OBART01G04900, OBART03G06240, OBART01G11350, OBART02G08250, OBART04G17950, OBART05G03550, OBART07G22480, OBART03G06320, OBART12G17280, OBART07G05410, OBART01G42700, OBART02G34020, OBART02G30430, OBART02G10670, OBART01G39670, OBART05G16420, OBART05G20180, OBART01G42280, OBART03G29430, OBART11G13850, OBART01G40340, OBART07G14600, OBART02G35820, OBART03G08060, OBART11G09400,
OBART10G13010, OBART02G15080, OBART11G04660, OBART07G03880, OBART12G17860, OBART03G19570, COQ6, OBART01G03840, OBART02G05080, OBART03G04290, OBART05G05400, OBART01G09290, OBART04G18980, OBART03G04010, OBART12G01080, OBART03G00840, OBART04G24300, OBART03G23600, OBART04G30080, OBART01G42440, OBART06G09960, OBART02G02760, OBART07G19100, OBART07G04310, OBART11G11150,
OBART08G03500, OBART01G33520, OBART12G18850, OBART02G00740, OBART06G15270, OBART06G19900, OBART12G16610, OBART11G18590, OBART03G13770, OBART01G40770, OBART12G03120, OBART10G08780, OBART01G04680, OBART04G15140, OBART01G32400, OBART09G16120, OBART08G03300, OBART04G18910, OBART05G13290, OBART12G14030, OBART03G05630, OBART06G08820, OBART01G27300, OBART03G01810, OBART01G21230,
OBART01G06000, EPlOBAG00000000679, OBART01G05670, OBART11G04340, OBART02G10180, OBART02G31350, OBART03G32370, OBART03G14810, OBART09G00760, OBART04G15860, OBART10G15610, OBART07G05360, OBART07G21110, OBART01G10200, OBART07G26680, OBART11G00640, OBART12G01890, OBART12G06480, OBART06G07670, OBART06G01850, OBART01G16860, OBART01G00310, OBART01G01260, OBART09G03200, OBART03G33800,
OBART11G05000, OBART04G25480, OBART04G06100, OBART07G03820, OBART04G18250, OBART10G15440, OBART02G05810, OBART02G02290, OBART02G36000, OBART11G17970, OBART08G20800, OBART03G35450, OBART12G20150, OBART02G32610, OBART07G15120, OBART03G03640, OBART06G19800, OBART10G06050, OBART07G26300, OBART06G02050, OBART10G12490, OBART08G09300, OBART03G14780, OBART09G15680, OBART09G08080,
OBART09G18740, OBART01G22790, OBART07G25310, OBART06G27730, OBART10G15290, OBART04G10170, OBART12G17570, OBART01G02540, OBART01G31270, OBART02G08930, OBART11G06710, OBART09G01050, OBART06G26100, OBART07G12510, OBART10G01120, OBART08G17520, OBART01G11140, OBART05G26620, OBART06G11200, OBART01G13850, OBART01G44740, OBART11G07140, OBART01G03690, OBART04G15690, OBART02G03150,
OBART06G25300, OBART10G00860, OBART12G04830, OBART02G12310, OBART12G20270, OBART11G16510, OBART04G29990, OBART12G12510, OBART02G09900, OBART03G31980, OBART09G14560, OBART12G02410, OBART06G15190, OBART06G09770, OBART04G27570, OBART11G13550, OBART07G22140, MLO, OBART10G18720, OBART09G05450, OBART11G19710, OBART05G20820, OBART06G03670, OBART04G09980, OBART06G01260,
OBART11G08620, OBART03G33010, OBART09G10420, OBART08G17970, OBART06G00590, OBART01G04480, OBART05G15260, OBART11G04130, OBART01G07440, OBART12G08820, OBART06G04520, OBART02G08800, OBART04G13570, OBART12G00060, OBART01G15990, OBART03G22750, OBART01G26170, OBART11G22640, EPlOBAG00000002437, OBART03G17340, OBART08G01590, OBART12G11830, OBART03G23170, OBART08G00020, OBART01G43020,
OBART12G03780, OBART04G30120, OBART11G02860, OBART07G05940, OBART01G05370, OBART03G00650, OBART10G16630, OBART09G13430, OBART02G21590, OBART03G38000, OBART01G35640, OBART05G05820, OBART10G02030, OBART12G17420, OBART04G24020, OBART06G11010, OBART05G17910, OBART08G03110, OBART06G17840, OBART04G21720, OBART03G32760, OBART01G38900, OBART07G12910, OBART05G15050, OBART08G14120,
OBART03G19950, OBART02G04930, OBART05G02700, OBART12G02910, OBART07G06670, OBART07G04160, OBART12G16660, OBART11G13000, OBART03G12110, OBART09G18790, OBART02G25140, OBART05G04360, OBART05G09740, OBART03G19010, OBART02G11510, OBART02G28310, OBART08G00340, OBART04G18570, OBART06G26980, OBART03G24560, OBART07G17770, OBART10G00030, OBART02G17970, OBART06G10120, OBART03G33770,
OBART07G24790, OBART04G22250, OBART09G11170, OBART04G02560, OBART03G31970, OBART04G11690, OBART08G01790, OBART07G00590, OBART07G00540, OBART03G33250, OBART05G04130, OBART05G08910, OBART01G40520, OBART12G00830, OBART02G15030, OBART04G23770, OBART01G33190, OBART03G21940, MOCS3, OBART03G32800, OBART04G11490, OBART04G15970, OBART12G08580, OBART07G11210, OBART04G30040,
OBART06G00700, OBART01G44370, OBART03G36390, OBART06G09850, OBART02G24480, OBART01G45490, OBART01G01950, OBART12G09520, OBART02G02170, OBART03G27550, OBART09G13640, OBART04G06240, OBART08G18860, OBART09G02680, OBART01G26890, OBART05G16890, OBART12G18370, OBART04G23700, OBART03G16640, OBART02G02110, OBART01G22180, OBART02G24490, OBART04G25900, OBART08G16190, OBART02G18440,
OBART10G14980, OBART10G14450, OBART05G24820, OBART02G07000, OBART06G11120, OBART03G29140, OBART01G34180, OBART02G00880, OBART03G04270, OBART05G18160, OBART03G39630, OBART01G02590, OBART03G21900, OBART02G02360, OBART02G18990, OBART03G05390, OBART07G25440, OBART06G23910, OBART02G29720, OBART09G14510, OBART04G13560, OBART03G28400, OBART12G13730, OBART03G34050, OBART03G41680,
OBART03G28060, OBART12G15820, OBART10G10530, OBART11G19220, OBART12G07520, OBART06G05640, OBART05G06590, OBART03G30500, OBART01G17350, OBART03G33870, OBART05G17570, OBART06G08920, OBART08G04580, OBART01G10880, EPlOBAG00000000053, OBART04G30230, OBART05G03400, OBART02G28750, OBART02G32240, OBART11G05250, NBP35, OBART11G02210, OBART06G23990, OBART09G12140, OBART04G22450,
OBART12G15930, OBART04G30100, OBART05G24900, OBART01G24530, OBART06G14180, OBART04G28170, OBART07G23030, OBART04G08030, OBART03G34910, OBART10G16560, OBART03G15520, OBART08G21660, OBART09G00210, OBART11G08830, OBART04G13460, OBART11G03070, OBART03G34100, OBART01G30270, OBART12G07880, OBART04G09080, OBART02G36360, OBART01G32290, OBART11G15360, OBART11G07400, OBART05G16060,
OBART01G27960, OBART02G31160, OBART01G23870, OBART04G04620, OBART10G18300, OBART06G09710, OBART06G15290, OBART06G01090, OBART11G17800, OBART02G37630, OBART06G09920, OBART02G16370, OBART10G19730, OBART02G11070, OBART12G07750, OBART05G26840, OBART01G14450, OBART11G23870, OBART03G08130, OBART01G40700, OBART12G16730, OBART06G12080, OBART10G07080, OBART02G20660, OBART04G11120,
OBART01G30240, OBART08G22490, OBART07G08490, OBART08G02200, OBART06G09860, OBART12G18270, OBART03G24620, OBART01G03150, OBART10G15930, OBART09G17390, OBART07G01060, OBART03G11240, OBART06G18730, OBART04G03410, OBART01G23520, OBART02G18830, OBART08G00110, OBART08G16240, OBART02G30900, OBART11G13640, OBART03G14350, OBART06G18950, OBART02G17550, OBART06G28030, OBART01G05000,
OBART05G15020, OBART02G09710, OBART04G30780, OBART11G13390, OBART06G10290, OBART06G20050, OBART07G22700, OBART04G09790, OBART07G17370, OBART05G16100, OBART06G18120, OBART01G22440, OBART03G35850, OBART11G18120, OBART01G03770, OBART11G02480, OBART07G04230, OBART03G21140, OBART03G18040, OBART01G34370, OBART07G19200, OBART11G10410, OBART05G05090, OBART05G00990, OBART10G03720,
OBART09G09410, OBART12G00730, OBART06G22150, OBART11G18290, OBART01G14310, OBART10G09090, OBART03G39120, OBART08G16690, OBART02G04490, OBART04G17500, OBART01G16240, OBART01G19550, OBART07G14110, OBART07G07860, OBART08G14610, OBART04G10920, OBART02G06620, OBART07G06600, OBART03G06210, OBART04G12620, OBART10G12400, OBART04G14590, OBART04G23640, OBART03G19300, OBART03G30170,
OBART10G15270, OBART03G22500, OBART07G14210, OBART07G18460, OBART05G16130, OBART02G16730, OBART02G03180, OBART02G37950, OBART10G19240, OBART04G10780, OBART11G16200, EPlOBAG00000000517, OBART08G23800, OBART02G30760, OBART09G15930, OBART03G02910, OBART05G17010, OBART05G25820, OBART02G03050, OBART01G03440, OBART04G29050, OBART08G03640, OBART06G06930, OBART08G07650, OBART04G26920,
OBART05G02590, OBART09G02770, OBART05G05590, OBART11G01640, OBART03G19040, OBART07G07600, OBART07G12790, OBART02G00690, OBART09G11750, OBART09G04990, OBART11G20570, OBART07G09690, OBART08G15990, OBART02G26470, OBART01G40870, OBART03G21230, EPlOBAG00000002151, OBART08G08710, OBART09G17540, OBART07G10420, OBART09G03660, OBART01G22470, OBART07G21170, OBART07G01480, OBART07G12550,
OBART05G05100, OBART06G02310, OBART02G24460, OBART01G39360, OBART05G06960, OBART06G01530, OBART07G24410, OBART04G04060, OBART08G17810, OBART10G00640, OBART01G31060, OBART01G27260, OBART10G08380, OBART01G39790, OBART07G02940, OBART09G09390, OBART12G19170, OBART07G22290, OBART06G05450, OBART05G04390, OBART11G00290, OBART07G00950, OBART03G16460, OBART11G08750, OBART09G02880,
OBART10G00200, OBART11G06820, OBART11G07280, OBART01G39330, OBART02G05760, OBART05G04920, OBART12G05970, OBART06G10180, OBART06G02340, OBART03G39330, OBART12G19540, OBART01G22530, OBART08G24050, OBART02G02480, OBART07G08380, OBART07G06060, OBART11G19920, OBART05G06090, OBART08G19050, OBART01G15550, OBART04G13760, OBART03G38600, OBART01G42000, OBART03G22670, OBART03G35130,
OBART07G14540, OBART06G26290, OBART03G11400, OBART03G16200, OBART07G18000, OBART11G04930, OBART07G13450, OBART06G22850, OBART03G41100, OBART03G27910, OBART06G24250, OBART02G20780, OBART08G16060, OBART01G41370, OBART10G10720, OBART02G10610, OBART06G06290, OBART08G06610, OBART07G20370, OBART05G27550, OBART12G20260, OBART01G20230, OBART06G28240, OBART05G08660, OBART08G15820,
OBART02G26560, OBART03G29760, OBART02G26150, OBART10G05540, OBART07G22170, OBART04G11700, OBART07G15310, OBART12G03790, OBART09G09460, OBART03G02650, OBART09G08140, OBART07G17050, OBART05G01850, OBART03G23950, EPlOBAG00000002087, OBART04G06680, OBART03G12750, OBART02G26440, OBART04G03270, OBART04G08270, OBART04G11080, OBART03G35040, EPlOBAG00000002333, OBART03G40670, OBART01G14320,
OBART03G28620, OBART11G07850, OBART08G17700, OBART10G08040, OBART09G06850, OBART11G14780, OBART07G14860, OBART08G01300, OBART09G02500, OBART05G01100, OBART09G06330, OBART11G07530, OBART07G16120, OBART02G06910, OBART11G16620, OBART03G19320, OBART05G20040, OBART10G02420, OBART05G11490, OBART07G04340, OBART02G33950, OBART03G08390, OBART11G11030, OBART12G16060, OBART01G11720,
OBART06G08440, OBART10G03770, OBART01G12670, OBART03G36880, OBART04G24610, OBART10G09390, OBART06G20950, OBART03G38480, OBART03G38520, OBART05G09460, OBART09G17030, OBART08G14810, OBART05G17110, EPlOBAG00000002639, OBART12G03740, OBART02G19550, OBART09G07420, OBART01G24810, EPlOBAG00000001547, OBART02G14320, OBART03G00960, OBART05G10970, OBART06G07720, OBART01G37270, OBART08G03010,
OBART02G31270, OBART12G00960, OBART01G19620, OBART06G19090, OBART08G12840, OBART06G04240, OBART01G29150, OBART11G20990, OBART02G09740, OBART06G08360, OBART12G10140, OBART11G02930, OBART04G09590, EPlOBAG00000002113, OBART04G10180, OBART12G00300, OBART01G06140, OBART04G29740, OBART04G05740, OBART02G20800, OBART07G22430, OBART03G03250, OBART03G06860, OBART03G29210, OBART02G02570,
OBART01G11530, OBART05G01080, OBART01G26600, OBART03G33710, OBART12G12300, OBART02G10840, OBART01G34190, OBART04G12800, OBART10G00140, OBART10G10480, OBART10G13260, OBART04G29120, OBART07G01410, OBART02G15800, OBART04G18610, OBART05G04520, OBART01G20090, OBART06G23570, OBART02G11980, OBART01G14190, OBART04G30590, OBART01G31210, OBART07G08540, OBART08G23110, OBART02G38190,
OBART02G23590, OBART11G07480, OBART08G09580, OBART12G10680, OBART03G37030, OBART03G19920, EPlOBAG00000000406, OBART05G13310, OBART12G14170, OBART08G01610, OBART04G06920, OBART04G02180, OBART12G09360, OBART01G28330, OBART07G11560, OBART03G12330, OBART06G05590, OBART02G20920, OBART05G09640, OBART10G01640, OBART02G03130, OBART03G07120, OBART11G15350, OBART05G24700, OBART06G05150,
OBART03G21160, OBART05G02210, OBART03G40220, OBART11G10490, OBART08G01130, OBART01G40400, OBART08G23160, OBART12G08760, OBART05G02280, OBART03G22210, OBART01G04540, EPlOBAG00000000314, OBART02G37490, OBART10G09980, OBART06G14730, OBART01G25200, OBART09G09800, OBART01G06690, OBART11G18030, OBART01G06500, OBART10G00010, OBART05G18010, OBART02G10160, OBART04G12500, OBART01G20490,
OBART03G33390, OBART06G21170, OBART07G27010, OBART03G11080, OBART11G06760, OBART08G00750, OBART02G01060, OBART09G01350, OBART02G00330, OBART06G09840, OBART02G12820, OBART01G27100, OBART02G26500, OBART04G06440, OBART03G18260, OBART03G18420, OBART03G09930, OBART06G22660, OBART06G27930, OBART02G32070, OBART08G08010, OBART02G02490, OBART06G14370, OBART02G37050, OBART11G15300,
OBART01G40800, OBART04G23860, OBART03G30350, OBART10G12230, OBART04G26580, OBART04G29320, OBART05G22500, OBART03G10540, OBART02G31040, OBART06G06090, OBART04G13010, OBART05G02090, OBART01G26260, OBART08G03630, OBART10G01930, OBART08G03410, OBART04G28370, OBART07G02320, OBART02G10370, OBART01G20260, EPlOBAG00000001735, OBART02G21570, EPlOBAG00000001235, OBART03G17630, OBART06G26800,
OBART12G14840, OBART01G04110, OBART02G36060, OBART10G13870, OBART10G12670, OBART12G03450, OBART10G17330, OBART06G16140, OBART02G04030, OBART07G22880, OBART04G05630, OBART06G24880, OBART12G18680, OBART05G14530, OBART02G16190, OBART08G22420, OBART04G06120, OBART01G32840, OBART01G25590, OBART01G27710, OBART11G12950, OBART02G17610, OBART09G17830, OBART12G16250, OBART03G10420,
OBART11G19230, OBART07G13220, OBART10G06160, OBART04G28890, OBART02G37090, OBART08G09950, OBART05G16560, OBART06G08850, OBART09G19880, OBART03G33510, OBART03G09630, OBART07G04740, OBART09G04210, OBART03G09270, OBART12G04520, OBART08G00160, OBART01G33100, OBART02G07320, OBART08G21830, OBART03G02950, OBART11G02220, OBART11G14270, OBART08G13420, OBART06G27310, OBART03G39500,
OBART03G36130, OBART11G09110, OBART03G36470, OBART05G11900, OBART09G16750, OBART03G40780, OBART06G01020, OBART03G03500, OBART06G12700, OBART01G37640, OBART04G00060, OBART07G08870, OBART02G01390, OBART08G05450, OBART07G18110, OBART01G10490, OBART09G03800, OBART07G23130, OBART12G19200, OBART07G25060, OBART12G02590, OBART02G26550, OBART06G15130, OBART06G27440, OBART05G13120,
OBART10G19360, OBART12G09980, OBART02G11530, OBART02G32810, OBART09G02240, OBART03G05470, OBART08G03610, OBART04G13820, OBART07G24390, OBART03G30750, OBART04G20550, OBART03G31700, OBART05G20410, OBART03G39840, OBART02G05880, OBART03G25600, OBART08G03830, OBART12G13200, OBART10G10190, OBART01G31290, OBART07G07150, OBART09G15690, OBART07G22890, OBART08G14560, OBART01G04690,
EPlOBAG00000002556, EPlOBAG00000002529, OBART05G18310, OBART05G10920, OBART12G14820, OBART01G14470, OBART09G20560, OBART07G22650, OBART01G38400, OBART02G29210, OBART06G04160, OBART04G07170, OBART02G20020, OBART08G20550, OBART06G12760, OBART11G23610, OBART03G40980, OBART04G15730, OBART10G10930, OBART05G03440, OBART11G00670, OBART03G15920, OBART01G10380, OBART09G02780, OBART04G16580,
OBART04G06260, OBART02G32370, OBART05G10840, OBART02G24910, OBART10G11760, OBART11G14290, OBART09G20040, OBART09G14310, OBART07G16790, OBART06G21310, OBART11G02680, EPlOBAG00000000240, OBART07G14120, OBART02G28990, OBART02G20880, OBART07G13740, OBART11G17700, OBART05G12160, OBART01G37540, OBART03G27540, OBART09G03270, OBART05G07240, OBART11G19030, OBART06G13480, OBART06G20740,
OBART04G22740, OBART12G01660, OBART02G14040, OBART10G17000, OBART04G27650, OBART07G02890, OBART10G07550, OBART02G17590, OBART06G16110, OBART09G11920, OBART09G14690, OBART04G20660, OBART04G26540, OBART05G27770, OBART03G20170, OBART02G28620, OBART01G09310, OBART09G05310, OBART02G19760, OBART08G24120, OBART08G23130, OBART01G44580, OBART01G29590, OBART11G03770, OBART04G14810,
OBART11G03290, OBART01G21990, OBART03G29000, OBART03G38870, OBART02G23510, OBART06G27900, OBART01G42320, OBART05G09880, OBART05G01880, OBART02G34080, OBART04G23410, OBART12G03800, OBART03G29080, OBART12G00480, OBART07G13000, OBART08G07350, OBART04G20290, OBART11G21770, OBART02G06330, OBART01G43590, OBART03G41290, OBART05G04900, OBART12G05520, OBART12G00310, EPlOBAG00000000205,
OBART03G38880, OBART03G11980, OBART04G16650, OBART05G27120, OBART02G06510, OBART01G40530, OBART08G03600, OBART04G03750, OBART04G28490, OBART10G19700, OBART12G14880, OBART01G07430, OBART04G16130, OBART12G19280, OBART03G21960, OBART10G16320, OBART09G06450, OBART03G04120, OBART01G31850, OBART10G10620, OBART10G11480, OBART06G20280, OBART08G21530, OBART02G37280, OBART09G13240,
OBART07G26920, OBART04G13420, OBART03G15320, OBART03G16760, OBART12G01260, OBART06G27960, OBART02G01300, OBART01G06990, OBART07G13980, OBART01G18980, OBART07G00390, OBART01G27320, OBART09G11340, OBART05G23020, OBART01G17880, OBART05G25850, OBART04G04930, OBART06G26460, OBART05G16460, OBART06G04910, OBART08G02910, OBART06G02190, OBART09G09470, OBART02G04000, OBART02G02410,
OBART03G05170, OBART01G34140, OBART09G12650, OBART04G29880, OBART03G13670, OBART07G15800, OBART01G13360, OBART12G05730, OBART03G32750, OBART08G16530, OBART02G07710, OBART01G01390, OBART04G14620, OBART07G13440, OBART02G06140, OBART04G05610, OBART03G25560, OBART06G03550, OBART01G17320, OBART05G17700, OBART01G07950, OBART08G03750, OBART03G29870, OBART11G02640, OBART02G37680,
OBART05G17160, OBART04G25570, OBART08G22820, OBART10G11210, OBART07G02070, OBART07G05280, OBART04G07190, OBART02G09720, OBART01G02790, OBART05G06060, OBART08G02780, OBART08G09830, OBART05G03360, OBART01G08260, OBART04G00300, OBART07G08550, OBART07G23440, OBART05G17330, OBART05G15630, OBART01G06180, OBART03G15910, OBART05G18770, OBART03G27240, OBART12G01110, OBART05G08120,
OBART01G28430, OBART04G27260, OBART01G05450, OBART05G14610, OBART12G19690, OBART11G13090, OBART07G11500, OBART07G05390, OBART10G16070, OBART07G02980, OBART05G02800, OBART01G37730, OBART06G14750, OBART11G16710, OBART02G15820, OBART01G05540, OBART03G00440, OBART05G13480, OBART07G21670, OBART04G22270, OBART02G05800, OBART11G04180, OBART06G28270, OBART10G15640, OBART07G05320,
OBART06G06400, OBART01G05350, OBART07G24040, OBART08G20320, OBART07G03560, OBART06G26740, OBART10G08810, OBART01G42250, OBART10G12220, OBART02G01650, OBART06G28150, OBART05G18690, OBART11G23470, OBART03G20710, OBART02G05500, OBART11G10850, OBART07G18850, OBART01G34750, OBART06G08590, OBART04G18450, OBART01G43540, OBART12G04260, OBART02G35310, OBART06G10650, OBART03G26760,
OBART10G16110, OBART02G23350, EPlOBAG00000002549, OBART09G09900, OBART10G03520, OBART05G16910, OBART09G13870, OBART03G24070, OBART09G16820, OBART01G07000, OBART03G32640, OBART06G27200, OBART01G11870, OBART06G16510, OBART02G37220, OBART05G15810, OBART06G08100, OBART01G43560, OBART03G16600, OBART10G11830, OBART04G08310, OBART07G21790, EPlOBAG00000001287, OBART04G19510, OBART06G18220,
OBART11G13330, OBART11G10500, OBART08G23480, OBART08G22720, OBART09G19640, OBART07G23460, OBART03G33060, OBART10G17080, OBART12G06590, OBART04G21530, OBART04G04360, OBART12G07260, OBART03G19170, OBART05G08680, OBART06G01630, OBART02G03520, OBART08G19140, OBART01G36020, OBART06G23900, OBART03G22810, OBART10G08230, OBART06G27080, OBART07G25180, OBART04G13330, OBART07G03310,
OBART07G15750, OBART12G14380, OBART01G42100, OBART07G01070, OBART01G22880, OBART02G28910, OBART03G05770, OBART10G18490, OBART02G32050, OBART03G19380, OBART11G08600, OBART04G22710, OBART06G22320, OBART12G02380, OBART02G38130, OBART12G08880, OBART02G29710, OBART03G14270, OBART02G17730, OBART06G05070, OBART07G04620, OBART08G08500, OBART10G00690, OBART01G35100, OBART03G27300,
OBART07G12520, OBART05G17770, OBART08G11200, OBART12G04230, OBART01G06400, OBART04G14000, OBART01G05100, OBART07G21830, OBART06G19950, OBART12G04850, OBART04G22380, OBART04G03830, OBART01G43980, OBART07G26150, OBART08G11630, OBART03G22280, OBART11G02070, OBART04G20940, OBART08G07460, OBART12G02770, OBART01G42150, OBART05G04680, OBART03G34380, OBART12G19040, OBART11G20980,
OBART09G05530, EPlOBAG00000002266, OBART12G15270, OBART07G03180, OBART09G15660, OBART03G00610, OBART04G22730, OBART03G31410, OBART07G21320, OBART01G34640, OBART04G19320, EPlOBAG00000000756, EPlOBAG00000001636, OBART10G13800, OBART12G06920, OBART06G21260, OBART01G35930, OBART10G17590, OBART11G12670, OBART02G32660, OBART06G08150, OBART05G14220, OBART08G15040, OBART03G27640, OBART06G08470,
OBART02G35860, OBART03G05440, OBART05G23550, OBART02G32930, OBART12G08560, OBART03G41700, OBART02G09000, OBART12G17050, OBART08G24060, OBART06G21080, OBART01G20550, OBART03G06590, OBART06G15220, OBART11G20730, OBART02G28450, OBART03G13220, OBART03G38630, OBART07G19250, OBART09G15970, OBART01G23610, OBART01G00150, OBART01G41770, OBART01G00510, OBART04G14870, OBART04G14490,
OBART04G21750, OBART12G09970, OBART04G20180, OBART12G09450, OBART08G23960, OBART04G06620, OBART07G27100, OBART02G03070, OBART07G17140, OBART05G02330, OBART02G08080, OBART05G10660, OBART07G23280, OBART06G19420, OBART05G01250, OBART03G19670, LSM8, OBART07G11320, OBART02G32740, OBART03G30030, OBART10G14620, OBART09G07570, OBART02G05770, OBART03G03660, OBART06G14770,
OBART06G03280, OBART12G09120, OBART02G33300, OBART07G20290, OBART08G00880, OBART07G18220, OBART09G10020, OBART06G08420, OBART04G09730, OBART07G20070, OBART04G08570, OBART03G20690, OBART10G15320, OBART09G10490, OBART01G32200, OBART12G04320, OBART12G07730, OBART03G28860, OBART08G08210, OBART01G16910, OBART03G06350, OBART04G00150, OBART03G40930, OBART03G40680, OBART04G24630,
OBART03G36560, OBART03G14160, OBART07G03350, OBART07G00260, OBART08G13640, OBART03G14120, OBART07G16400, OBART05G10990, OBART06G11950, OBART02G32330, OBART01G05820, OBART06G01550, OBART02G31510, OBART02G22850, OBART06G25380, OBART05G20530, OBART12G18480, OBART03G31400, OBART04G02930, OBART08G08820, OBART01G33430, OBART09G18980, OBART11G02290, OBART02G03010, OBART02G07620,
EPlOBAG00000002676, OBART10G18200, OBART05G09380, OBART05G05110, OBART01G44140, OBART08G08600, OBART05G03250, OBART12G07300, OBART03G17400, OBART03G17150, OBART05G02610, EPlOBAG00000000301, OBART07G01810, OBART08G07010, OBART12G09500, OBART04G26700, OBART01G15260, OBART01G01970, OBART03G26960, OBART04G20210, OBART05G03170, OBART03G33880, OBART02G08100, OBART01G20650, EPlOBAG00000001079
